Organism: Sequoiadendron giganteum
Source: MapMan bin assignment (PLAZA 5.0)

Genes assigned to this bin (1):
- SEGI_39396

MapMan bin: Protein modification > lipidation > glycophosphatidylinositol (GPI) anchor addition > GPI transamidase complex > component GAA1
Identifier: 18.3.4.2.5
Parent bin: Protein modification > lipidation > glycophosphatidylinositol (GPI) anchor addition > GPI transamidase complex
